Alanine, aspartate and glutamate metabolism - Peribacillus asahii
KEGG pathway pasa00250
Organism: Peribacillus asahii (Prokaryotes > Bacteria > Bacilli > Peribacillus)
Projected from a reference pathway through KEGG orthologs, so not all of it need apply to this organism.
Class: Metabolism > Amino acid metabolism

Reactions:
  Succinate semialdehyde => Succinate. Succinate semialdehyde + NAD+ + H2O <=> Succinate + NADH + H+ (R00713, EC 1.2.1.16). Catalysed by succinate-semialdehyde dehydrogenase / glutarate-semialdehyde dehydrogenase: gabD (BAOM_0626).
  Succinate semialdehyde => Succinate. Succinate semialdehyde + NADP+ + H2O <=> Succinate + NADPH + H+ (R00714, EC 1.2.1.16, 1.2.1.79). Catalysed by succinate-semialdehyde dehydrogenase / glutarate-semialdehyde dehydrogenase: gabD.
  L-Glutamate <=> Ammonia + 2-Oxoglutarate. L-Glutamate + NAD+ + H2O <=> 2-Oxoglutarate + Ammonia + NADH + H+ (R00243, EC 1.4.1.2). Catalysed by glutamate dehydrogenase: gudB (BAOM_2515), gudB (BAOM_2719), gudB (BAOM_3557).
  L-Glutamate <=> Ammonia + 2-Oxoglutarate. L-Glutamate + NADP+ + H2O <=> 2-Oxoglutarate + Ammonia + NADPH + H+ (R00248, EC 1.4.1.13, 1.4.1.4). Catalysed by glutamate dehydrogenase (NADP+): BAOM_5041; glutamate synthase (NADPH) large chain: gltB (BAOM_0756), gltB (BAOM_1773); glutamate synthase (NADPH) small chain: gltD (BAOM_1774).
  L-Glutamine + 2-Oxoglutarate => L-Glutamate. 2 L-Glutamate + NADP+ <=> L-Glutamine + 2-Oxoglutarate + NADPH + H+ (R00114, EC 1.4.1.13). Catalysed by glutamate synthase (NADPH) large chain: gltB; glutamate synthase (NADPH) small chain: gltD.
  L-Glutamate => L-Glutamine. ATP + L-Glutamate + Ammonia <=> ADP + Orthophosphate + L-Glutamine (R00253, EC 6.3.1.2). Catalysed by glutamine synthetase: glnA (BAOM_1873), glnA (BAOM_2625).
  L-Glutamine => Ammonia + L-Glutamate. L-Glutamine + H2O <=> L-Glutamate + Ammonia (R00256, EC 3.5.1.2, 6.3.5.5). Catalysed by glutaminase: glsA (BAOM_1751), glsA (BAOM_2511); carbamoyl-phosphate synthase large subunit: carB (BAOM_1070), carB (BAOM_1588); carbamoyl-phosphate synthase small subunit: carA (BAOM_1069), carA (BAOM_1587); phosphoribosylformylglycinamidine synthase subunit PurQ / glutaminase: purL (BAOM_0440).
  L-Glutamine => Carbamoyl phosphate. 2 ATP + L-Glutamine + HCO3- + H2O <=> 2 ADP + Orthophosphate + L-Glutamate + Carbamoyl phosphate (R00575, EC 6.3.5.5). Catalysed by carbamoyl-phosphate synthase large subunit: carB; carbamoyl-phosphate synthase small subunit: carA.
  2-Oxoglutaramate => 2-Oxoglutarate. 2-Oxoglutaramate + H2O <=> 2-Oxoglutarate + Ammonia (R00269, EC 3.5.1.3). Catalysed by omega-amidase: mtnU (BAOM_3225).
  L-Glutamine => D-Glucosamine 6-phosphate. L-Glutamine + D-Fructose 6-phosphate <=> L-Glutamate + D-Glucosamine 6-phosphate (R00768, EC 2.6.1.16). Catalysed by glutamine---fructose-6-phosphate transaminase (isomerizing): BAOM_0198.
  L-Glutamine => 5-Phosphoribosylamine. 5-Phosphoribosylamine + Diphosphate + L-Glutamate <=> L-Glutamine + 5-Phospho-alpha-D-ribose 1-diphosphate + H2O (R01072, EC 2.4.2.14). Catalysed by amidophosphoribosyltransferase: purF (BAOM_0442).
  (S)-1-Pyrroline-5-carboxylate <=> L-Glutamate. (S)-1-Pyrroline-5-carboxylate + NAD+ + 2 H2O <=> L-Glutamate + NADH + H+ (R00707, EC 1.2.1.88). Catalysed by 1-pyrroline-5-carboxylate dehydrogenase: BAOM_4417.
  (S)-1-Pyrroline-5-carboxylate <=> L-Glutamate. (S)-1-Pyrroline-5-carboxylate + NADP+ + 2 H2O <=> L-Glutamate + NADPH + H+ (R00708, EC 1.2.1.88). Catalysed by 1-pyrroline-5-carboxylate dehydrogenase: BAOM_4417.
  Pyruvate => L-Alanine. L-Alanine + NAD+ + H2O <=> Pyruvate + Ammonia + NADH + H+ (R00396, EC 1.4.1.1). Catalysed by alanine dehydrogenase: ald (BAOM_0830).
  2-Oxosuccinamate => Oxaloacetate. 2-Oxosuccinamate + H2O <=> Oxaloacetate + Ammonia (R00348, EC 3.5.1.3). Catalysed by omega-amidase: mtnU.
  L-Aspartate <=> Oxaloacetate. L-Aspartate + 2-Oxoglutarate <=> Oxaloacetate + L-Glutamate (R00355, EC 2.6.1.1). Catalysed by aspartate aminotransferase: aspB (BAOM_3498).
  L-Aspartate => Oxaloacetate. L-Aspartate + H2O + Oxygen <=> Oxaloacetate + Ammonia + Hydrogen peroxide (R00357, EC 1.4.3.16). Catalysed by L-aspartate oxidase: BAOM_3949.
  L-Aspartate => L-Asparagine. ATP + L-Aspartate + Ammonia <=> AMP + Diphosphate + L-Asparagine (R00483, EC 6.3.1.1). Catalysed by aspartate--ammonia ligase: asnA (BAOM_1324).
  L-Asparagine => L-Aspartate. L-Asparagine + H2O <=> L-Aspartate + Ammonia (R00485, EC 3.5.1.1). Catalysed by L-asparaginase: BAOM_2821, BAOM_2822, BAOM_3555.
  L-Aspartate => Fumarate. L-Aspartate <=> Fumarate + Ammonia (R00490, EC 4.3.1.1). Catalysed by aspartate ammonia-lyase: aspA (BAOM_2820), aspA (BAOM_4051).
  L-Aspartate <=> L-Asparagine. ATP + L-Aspartate + L-Glutamine + H2O <=> AMP + Diphosphate + L-Asparagine + L-Glutamate (R00578, EC 6.3.5.4). Catalysed by asparagine synthase (glutamine-hydrolysing): asnB (BAOM_1041).
  L-Aspartate => N6-(1,2-Dicarboxyethyl)-AMP. GTP + IMP + L-Aspartate <=> GDP + Orthophosphate + N6-(1,2-Dicarboxyethyl)-AMP (R01135, EC 6.3.4.4). Catalysed by adenylosuccinate synthase: BAOM_5103.
  N6-(1,2-Dicarboxyethyl)-AMP => Fumarate. N6-(1,2-Dicarboxyethyl)-AMP <=> Fumarate + AMP (R01083, EC 4.3.2.2). Catalysed by adenylosuccinate lyase: purB (BAOM_0437).
  L-Aspartate => N-Carbamoyl-L-aspartate. Carbamoyl phosphate + L-Aspartate <=> Orthophosphate + N-Carbamoyl-L-aspartate (R01397, EC 2.1.3.2). Catalysed by aspartate carbamoyltransferase catalytic subunit: pyrB (BAOM_1585).
  L-Aspartate => N-(L-Arginino)succinate. ATP + L-Citrulline + L-Aspartate <=> AMP + Diphosphate + N-(L-Arginino)succinate (R01954, EC 6.3.4.5). Catalysed by argininosuccinate synthase: BAOM_4108.
  N-(L-Arginino)succinate => Fumarate. N-(L-Arginino)succinate <=> Fumarate + L-Arginine (R01086, EC 4.3.2.1). Catalysed by argininosuccinate lyase: argH (BAOM_4107).
